AGORA2 Lactobacillus apodemi DSM 16634 JCM 16172: Pentose phosphate pathway
Organism: Lactobacillus apodemi DSM 16634 JCM 16172
16 reactions and 14 genes.
Reactions are grouped by the subsystem they have in other AGORA2 strains.

1. Deoxyribokinase, EC 2.7.1.15
   ATP + 2-deoxy-D-ribose -> 2-deoxy-D-ribose 5-phosphate(2-) + ADP + H+  (cytoplasm)
   Genes: FC32_RS02675 or FC32_RS00775

2. 2-Deoxy-D-Ribose 1-Phosphate 1, 5-Phosphomutase Ec:5.4.2.7
   2-Deoxy-D-ribose 1-phosphate <-> 2-deoxy-D-ribose 5-phosphate(2-)  (cytoplasm)
   Genes: FC32_RS04745

3. beta-D-Glucose-6-phosphateNADP+ 1-oxoreductase, EC 1.1.1.49
   beta-D-glucose 6-phosphate + NADP+ <-> 6-phospho-D-glucono-1,5-lactone + H+ + NADPH  (cytoplasm)
   Genes: FC32_RS09960

4. 6-Phosphogluconolactonase, EC 3.1.1.31
   6-phospho-D-glucono-1,5-lactone + H2O -> 6-Phospho-D-gluconate + H+  (cytoplasm)
   Genes: FC32_RS06380

5. Phosphogluconate Dehydrogenase, EC 1.1.1.351, 1.1.1.44
   6-Phospho-D-gluconate + NADP+ -> CO2 + NADPH + D-ribulose 5-phosphate(2-)  (cytoplasm)
   Genes: FC32_RS09210

6. Ribulose 5-Phosphate 3-Epimerase, EC 5.1.3.1
   D-ribulose 5-phosphate(2-) <-> D-xylulose 5-phosphate(2-)  (cytoplasm)
   Genes: FC32_RS07235

7. D-Xylulose 5-phosphate D-glyceraldehyde-3-phosphate-lyase, EC 4.1.2.22
   phosphate + D-xylulose 5-phosphate(2-) -> Acetyl phosphate + Glyceraldehyde 3-phosphate + H2O  (cytoplasm)
   Genes: FC32_RS01905

8. Ribose-5-Phosphate Isomerase, EC 5.3.1.6
   alpha-D-Ribose 5-phosphate <-> D-ribulose 5-phosphate(2-)  (cytoplasm)
   Genes: FC32_RS03190

9. phosphogluconate dehydrogenase, NAD-dependent
   6-Phospho-D-gluconate + NAD+ -> CO2 + NADH + D-ribulose 5-phosphate(2-)  (cytoplasm)
   Genes: FC32_RS09210

10. glucose 6-phosphate dehydrogenase
   D-Glucose 6-phosphate + NADP+ -> 6-phospho-D-glucono-1,5-lactone + H+ + NADPH  (cytoplasm)
   Genes: FC32_RS09960

11. ATPSedoheptulose 7-phosphate 1-phosphotransferase, EC 2.7.1.11
   ATP + Sedoheptulose 7-phosphate -> ADP + H+ + Sedoheptulose 1,7-bisphosphate  (cytoplasm)
   Genes: FC32_RS08510

12. Sedoheptulose 1,7-bisphosphate D-glyceraldehyde-3-phosphate-lyase, EC 4.1.2.13
   Sedoheptulose 1,7-bisphosphate <-> Dihydroxyacetone phosphate + D-Erythrose 4-phosphate  (cytoplasm)
   Genes: FC32_RS02775

13. Phosphopentomutase, EC 5.4.2.-, 5.4.2.2, 5.4.2.7
   alpha-D-Ribose 1-phosphate <-> alpha-D-Ribose 5-phosphate  (cytoplasm)
   Genes: FC32_RS04745

14. Phosphoribosylpyrophosphate Synthetase, EC 2.7.6.1
   ATP + alpha-D-Ribose 5-phosphate <-> AMP + H+ + 5-Phospho-alpha-D-ribose 1-diphosphate  (cytoplasm)
   Genes: FC32_RS05365 or FC32_RS03630

15. Ribokinase, EC 2.7.1.15
   ATP + D-ribose -> ADP + H+ + alpha-D-Ribose 5-phosphate  (cytoplasm)
   Genes: FC32_RS00775 or FC32_RS02675

16. Xylulokinase, EC 2.7.1.17
   ATP + D-xylulose -> ADP + H+ + D-xylulose 5-phosphate(2-)  (cytoplasm)
   Genes: FC32_RS04015